Organism: Gordonia otitidis NBRC 100426. Proteins placed by automatic annotation (unreviewed entries).

Sub-pathway: CO(2) and NH(3) from urea (urease route)
Step 1 of 1: urease (EC 3.5.1.5). Genes: ureC (GOOTI_155_00090, H5TPD7), ureB (GOOTI_155_00100, H5TPD8), ureA (GOOTI_155_00110, H5TPD9)
  urea + 2 H2O + H(+) = hydrogencarbonate + 2 NH4(+) [RHEA:20557]

Pathway: urea degradation (nitrogen metabolism) in Gordonia otitidis NBRC 100426.
